Organism: Ceratophyllum demersum
Source: MapMan bin assignment (PLAZA 5.0)

Genes assigned to this bin (1):
- CDE06G2004

MapMan bin: Cytoskeleton organisation > microfilament network > actin polymerisation > Arp2/3 actin polymerization initiation complex > component ArpC4
Identifier: 20.2.2.1.6
Parent bin: Cytoskeleton organisation > microfilament network > actin polymerisation > Arp2/3 actin polymerization initiation complex
